Phosphatidylglycerol biosynthesis in Capsaspora owczarzaki ATCC 30864

Class: Phospholipid metabolism. Proteins placed by automatic annotation (unreviewed entries).

Sub-pathway: phosphatidylglycerol from CDP-diacylglycerol
Step 1 of 2: CDP-diacylglycerol--glycerol-3-phosphate 1-phosphatidyltransferase (EC 2.7.8.5). Genes: CAOG_004816 (A0A0D2WQV9)
  a CDP-1,2-diacyl-sn-glycerol + sn-glycerol 3-phosphate = a 1,2-diacyl-sn-glycero-3-phospho-(1'-sn-glycero-3'-phosphate) + CMP + H(+) [RHEA:12593]
